Organism: Chara braunii
Source: MapMan bin assignment (PLAZA 5.0)

Genes assigned to this bin (3):
- CBR_g36669
- CBR_g3160
- CBR_g11204

MapMan bin: Protein homeostasis > ubiquitin-proteasome system > ubiquitin-fold protein conjugation > ubiquitin conjugation (ubiquitylation) > ubiquitin-ligase E3 activities > RBR-type E3 ligase activities > E3 ubiquitin ligase (RBR-Ariadne)
Identifier: 19.2.2.1.4.4.1
Parent bin: Protein homeostasis > ubiquitin-proteasome system > ubiquitin-fold protein conjugation > ubiquitin conjugation (ubiquitylation) > ubiquitin-ligase E3 activities > RBR-type E3 ligase activities
